3-deoxy-D-manno-octulosonate biosynthesis in Neisseria animalis

Class: Carbohydrate biosynthesis. Proteins placed by automatic annotation (unreviewed entries).

Sub-pathway: 3-deoxy-D-manno-octulosonate from D-ribulose 5-phosphate
Step 2 of 3: 3-deoxy-8-phosphooctulonate synthase (EC 2.5.1.55). Genes: kdsA (D0T90_07875, A0A5P3MUH0)
  D-arabinose 5-phosphate + phosphoenolpyruvate + H2O = 3-deoxy-alpha-D-manno-2-octulosonate-8-phosphate + phosphate [RHEA:14053]
